KBase model GCF_000828855.1: Histidine metabolism
Organism: Metamycoplasma canadense
4 reactions.
The model file names no subsystems; reactions are grouped by the subsystem or pathway that their identifiers have in BiGG, VMH, KEGG or MetaCyc, so a group may be only a fragment of its pathway.

1. 4,5-Dihydro-4-oxo-5-imidazolepropanoate hydro-lyase (rxn02085_c0), EC 4.2.1.49
   H+ + 4-Imidazolone-5-propanoate => H2O + Urocanate  (cytosol)

2. L-histidine ammonia-lyase (urocanate-forming) (rxn00867_c0), EC 4.3.1.3
   NH3 + Urocanate => L-Histidine  (cytosol)

3. N-carbamyl-L-glutamate amidohydrolase (rxn00188_c0), EC 3.5.1.87
   CO2 + NH3 + L-Glutamate => H2O + 2 H+ + N-Carbamyl-L-glutamate  (cytosol)

4. rxn03329 (rxn03329_c0)
   H+ + N-Carbamyl-L-glutamate => H2O + Hydantoin-propionate  (cytosol)